# Other types of O-glycan biosynthesis - Geodermatophilus obscurus
KEGG pathway gob00514
Organism: Geodermatophilus obscurus (Prokaryotes > Bacteria > Actinomycetota > Geodermatophilus)
Derived from the reference map by orthology, which does not show that the pathway is active here.
Class: Metabolism > Glycan biosynthesis and metabolism

O-linked glycosylation is the attachment of monosaccharides to the hydroxyl groups of amino acids, mostly serine and threonine, and is found in eukaryotes, archaea and bacteria. O-glycans exhibit diverse types of modifications where the innermost monosaccharide is N-acetylgalactosamine (map00512), mannose in mammals (map00515), and others (this map) including N-acetylglucosamine, fucose, glucose, galactose, mannose in yeast and arabinose in plants.

## Reactions
- Dolichyl phosphate D-mannose + [Protein]-L-serine <=> Dolichyl phosphate + G13027 (R07620, EC 2.4.1.109). Catalysed by dolichyl-phosphate-mannose-protein mannosyltransferase: Gobs_0896.
